Viral protein interaction with cytokine and cytokine receptor - Mirounga leonina (Southern elephant seal)
KEGG pathway mlx04061
Organism: Mirounga leonina (Southern elephant seal) (Eukaryotes > Animals > Mammals > Carnivora)
Derived from the reference map by orthology, which does not show that the pathway is active here.
Class: Environmental Information Processing > Signaling molecules and interaction

Viruses have evolved diverse mechanisms to evade detection and destruction by the immune system, including copying and repurposing host cytokine and cytokine receptor genes. Viral cytokines and cytokine receptors, together with a group of structurally unique, soluble, cytokine-binding or cytokine receptor-binding proteins, represent the three major molecular strategies for subversion and modulation of the host cytokine networks mainly in large DNA viruses. Viral cytokines and cytokine receptor homologs, including other binding proteins, may activate or inhibit cytokine signaling and possibly affect different aspects of immunity.

[Interactions and regulation (reference wiring, genes placed by orthology)]
CCL5 group (CCL5, CCL16, 118024640 [CCL3], 118024642 [CCL3], 118025015 [CCL8], 118024636 [CCL14], 118024637 [CCL15_23], 118025016 [CCL13], 118025014 [CCL7]) activates 118005228 [CCR1].
CCL24 group (CCL5, CCL24, CCL26, CCL27, 118024637 [CCL15_23], 118025016 [CCL13], 118025014 [CCL7], 118017997 [CCL27]) activates CCR3.
CCL20 activates CCR6/118001911 [CCR6].
CCL1 activates CCR8.
CXCL8/118010456 [CXCL5_6] activates CXCR1.
CXCL12 activates CXCR4/ACKR3.
IL10 activates the complex of IL10RB + IL10RA.
TNF activates TNFRSF1A and TNFRSF1B.
LTA activates TNFRSF1A, LTBR, TNFRSF1B and TNFRSF14.
TNFSF14 activates LTBR and TNFRSF14.
CCL17/CCL22/CCL5 activates CCR4.
CXCL8/PPBP/118010456 [CXCL5_6] activates 118012056 [CXCR2].
IL6 activates IL6R.
CCL27 group (CCL27, 118025015 [CCL8], 118025016 [CCL13], 118025014 [CCL7], 118017997 [CCL27]) activates CCR2.
CCL25 activates CCR9/ACKR4.
IL2 activates the complex of IL2RG + IL2RB + IL2RA and the complex of IL2RG + IL2RB.
118024640 [CCL3] group (CCL5, 118024640 [CCL3], 118024642 [CCL3], 118025022 [CCL4], 118025015 [CCL8]) activates 118004927 [CCR5].
CCL27/118017997 [CCL27] activates CCR10.
CXCL9 group (CXCL9, CXCL10, CXCL11, CXCL13, 118010209 [PF4]) activates CXCR3.
CXCL13 activates CXCR5.
118013731 [XCL] activates XCR1.
IL18 activates the complex of IL18RAP + IL18R1.
CCL19/CCL21 activates ACKR4/CCR7.
CX3CL1 activates CX3CR1.
IL19/IL20/IL24 activates the complex of IL20RB + IL20RA.
IL34 activates 118006674 [CSF1R]/118006802 [CSF1R].
CSF1 activates 118006674 [CSF1R]/118006802 [CSF1R].
IL20/IL24 activates the complex of IL20RB + IL22RA1.

[Genes]
TNF (118027255): tumor necrosis factor [K03156]
TNFRSF1A (118025746): tumor necrosis factor receptor superfamily member 1A isoform X1 [K03158]
LTBR (118025748): tumor necrosis factor receptor superfamily member 3 isoform X1 [K03159]
CXCR1 (118012054): C-X-C chemokine receptor type 1 [K04175]
118005228: C-C chemokine receptor type 1-like [K04176]
CCR2 (118004926): C-C chemokine receptor type 2 isoform X1 [K04177]
CCR3 (118005347): C-C chemokine receptor type 3 [K04178]
CCR4 (117999603): C-C chemokine receptor type 4 [K04179]
118004927: C-C chemokine receptor type 5 [K04180]
CCR6 (118001780): C-C chemokine receptor type 6 [K04181]
118001911: C-C chemokine receptor type 6-like [K04181]
CCR7 (118024871): C-C chemokine receptor type 7 [K04182]
CCR8 (117999671): C-C chemokine receptor type 8 [K04183]
CCR9 (118005288): C-C chemokine receptor type 9 [K04184]
CCR10 (118024930): C-C chemokine receptor type 10 [K04185]
ACKR4 (118003667): atypical chemokine receptor 4 [K04186]
CXCR3 (118025930): C-X-C chemokine receptor type 3 [K04188]
CXCR4 (118012497): C-X-C chemokine receptor type 4 [K04189]
CXCR5 (118013295): C-X-C chemokine receptor type 5 [K04190]
CX3CR1 (118002113): CX3C chemokine receptor 1 [K04192]
XCR1 (118005181): XC chemokine receptor 1 [K04193]
ACKR3 (118011896): C-X-C chemokine receptor type 7 (atypical chemokine receptor 3) [K04304]
TNFSF10 (118006404): tumor necrosis factor ligand superfamily member 10 [K04721]
118012056: C-X-C chemokine receptor type 2 isoform X1 [K05050]
IL6R (118013760): interleukin-6 receptor subunit alpha [K05055]
IL6ST (118016794): interleukin-6 receptor subunit beta isoform X1 [K05060]
IL2RA (118021614): interleukin-2 receptor subunit alpha [K05068]
IL2RB (117998718): interleukin-2 receptor subunit beta [K05069]
IL2RG (118025926): cytokine receptor common subunit gamma [K05070]
118006674: macrophage colony-stimulating factor 1 receptor-like [K05090; EC 2.7.10.1]
118006802: macrophage colony-stimulating factor 1 receptor [K05090; EC 2.7.10.1]
IL10RA (118013275): interleukin-10 receptor subunit alpha isoform X1 [K05134]
IL10RB (118018830): interleukin-10 receptor subunit beta isoform X1 [K05135]
IL20RA (118000836): interleukin-20 receptor subunit alpha [K05136]
IL20RB (118004199): interleukin-20 receptor subunit beta isoform X1 [K05137]
IL22RA1 (118019877): interleukin-22 receptor subunit alpha-1 [K05138]
TNFRSF1B (118019994): tumor necrosis factor receptor superfamily member 1B isoform X1 [K05141]
TNFRSF14 (118020085): tumor necrosis factor receptor superfamily member 14 isoform X1 [K05152]
IL18R1 (118008273): interleukin-18 receptor 1 isoform X1 [K05173]
IL18RAP (118008274): interleukin-18 receptor accessory protein [K05174]
IL6 (118020856): interleukin-6 [K05405]
118010209: platelet factor 4 [K05407]
118024640: C-C motif chemokine 3 [K05408]
118024642: C-C motif chemokine 3 [K05408]
CXCL9 (118010433): C-X-C motif chemokine 9 isoform X1 [K05416]
IL2 (118022354): interleukin-2 [K05429]
IL10 (118014251): interleukin-10 [K05443]
IL19 (118013694): interleukin-19 [K05444]
CSF1 (118019025): macrophage colony-stimulating factor 1 isoform X1 [K05453]
LTA (118027256): lymphotoxin-alpha [K05468]
TNFSF14 (118005476): tumor necrosis factor ligand superfamily member 14 [K05477]
IL18 (118013235): interleukin-18 isoform X1 [K05482]
118010456: C-X-C motif chemokine 5/6 [K05506]
118013731: C motif chemokine [K05507]
CX3CL1 (118023748): C-X3-C motif chemokine 1 [K05508]
118025014: C-C motif chemokine 7 [K05509]
118024637: C-C motif chemokine 15/23 [K05511]
CCL19 (118017996): C-C motif chemokine 19 isoform X1 [K05512]
CCL1 (118025340): C-C motif chemokine 1 [K05514]
PPBP (118010851): platelet basic protein [K10029]
CXCL8 (118010458): interleukin-8 [K10030]
CXCL12 (118023063): stromal cell-derived factor 1 isoform X1 [K10031]
CXCL13 (118010844): C-X-C motif chemokine 13 [K10032]
CXCL14 (118016661): C-X-C motif chemokine 14 [K10033]
CCL5 (118025020): C-C motif chemokine 5 [K12499]
CXCL10 (118010435): C-X-C motif chemokine 10 [K12671]
CXCL11 (118010434): C-X-C motif chemokine 11 [K12672]
118025022: C-C motif chemokine 4 [K12964]
CCL25 (118004995): C-C motif chemokine 25 [K13072]
CCL20 (118011729): C-C motif chemokine 20 isoform X1 [K14625]
CCL21 (118018225): C-C motif chemokine 21 [K16062]
118025016: C-C motif chemokine 13 [K16595]
118025015: C-C motif chemokine 8 [K16596]
CCL27 (118017995): C-C motif chemokine 27 [K16598]
118017997: C-C motif chemokine 27 [K16598]
CCL17 (118023876): C-C motif chemokine 17 [K21083]
118024636: C-C motif chemokine 14 [K21092]
CCL16 (118024638): C-C motif chemokine 16 [K21093]
CCL22 (118023749): C-C motif chemokine 22 [K21095]
CCL26 (117999480): C-C motif chemokine 26 [K21096]
CCL24 (117999479): C-C motif chemokine 24 [K21097]
IL34 (118023590): interleukin 34 [K22633]
IL20 (118013695): interleukin-20 [K22667]
IL24 (118014086): interleukin-24 [K22668]
